A KEGG organism pathway
Organism: Collinsella stercoris (Prokaryotes > Bacteria > Actinomycetota > Collinsella)
The steps and any description are KEGG's general ones. This genome's genes are matched to them by orthology.

## Reactions
* L-Glutamate <=> Ammonia + 2-Oxoglutarate. L-Glutamate + NADP+ + H2O <=> 2-Oxoglutarate + Ammonia + NADPH + H+ (R00248, EC 1.4.1.13, 1.4.1.4). Catalysed by glutamate dehydrogenase (NADP+): gdhA (LK434_01965); glutamate synthase (NADPH) large chain: gltB (LK434_00215); glutamate synthase (NADPH) small chain: LK434_00210, gltA (LK434_08385).
* L-Glutamine + 2-Oxoglutarate => L-Glutamate. 2 L-Glutamate + NADP+ <=> L-Glutamine + 2-Oxoglutarate + NADPH + H+ (R00114, EC 1.4.1.13). Catalysed by glutamate synthase (NADPH) large chain: gltB; glutamate synthase (NADPH) small chain: LK434_00210, gltA.
* L-Glutamate => L-Glutamine. ATP + L-Glutamate + Ammonia <=> ADP + Orthophosphate + L-Glutamine (R00253, EC 6.3.1.2). Catalysed by glutamine synthetase: LK434_00220, LK434_07280.
* L-Glutamine => Ammonia + L-Glutamate. L-Glutamine + H2O <=> L-Glutamate + Ammonia (R00256, EC 6.3.5.5). Catalysed by carbamoyl-phosphate synthase large subunit: carB (LK434_08910); carbamoyl-phosphate synthase small subunit: carA (LK434_08905).
* L-Glutamine => Carbamoyl phosphate. 2 ATP + L-Glutamine + HCO3- + H2O <=> 2 ADP + Orthophosphate + L-Glutamate + Carbamoyl phosphate (R00575, EC 6.3.5.5). Catalysed by carbamoyl-phosphate synthase large subunit: carB; carbamoyl-phosphate synthase small subunit: carA.
* L-Glutamine => D-Glucosamine 6-phosphate. L-Glutamine + D-Fructose 6-phosphate <=> L-Glutamate + D-Glucosamine 6-phosphate (R00768, EC 2.6.1.16). Catalysed by glutamine---fructose-6-phosphate transaminase (isomerizing): glmS (LK434_07950).
* L-Glutamine => 5-Phosphoribosylamine. 5-Phosphoribosylamine + Diphosphate + L-Glutamate <=> L-Glutamine + 5-Phospho-alpha-D-ribose 1-diphosphate + H2O (R01072, EC 2.4.2.14). Catalysed by amidophosphoribosyltransferase: LK434_08165.
* L-Alanine <=> Pyruvate. L-Alanine + 2-Oxoglutarate <=> Pyruvate + L-Glutamate (R00258, EC 2.6.1.2). Catalysed by alanine-synthesizing transaminase: LK434_05550.
* L-Aspartate <=> Oxaloacetate. L-Aspartate + 2-Oxoglutarate <=> Oxaloacetate + L-Glutamate (R00355, EC 2.6.1.1). Catalysed by aspartate aminotransferase: LK434_07375.
* L-Aspartate => Oxaloacetate. L-Aspartate + H2O + Oxygen <=> Oxaloacetate + Ammonia + Hydrogen peroxide (R00357, EC 1.4.3.16). Catalysed by L-aspartate oxidase: LK434_09590.
* L-Asparagine => L-Aspartate. L-Asparagine + H2O <=> L-Aspartate + Ammonia (R00485, EC 3.5.1.1). Catalysed by L-asparaginase: LK434_06160.
* L-Aspartate <=> D-Aspartate (R00491, EC 5.1.1.13). Catalysed by aspartate racemase: LK434_00875.
* L-Aspartate <=> L-Asparagine. ATP + L-Aspartate + L-Glutamine + H2O <=> AMP + Diphosphate + L-Asparagine + L-Glutamate (R00578, EC 6.3.5.4). Catalysed by asparagine synthase (glutamine-hydrolysing): asnB (LK434_09750).
* L-Aspartate => N6-(1,2-Dicarboxyethyl)-AMP. GTP + IMP + L-Aspartate <=> GDP + Orthophosphate + N6-(1,2-Dicarboxyethyl)-AMP (R01135, EC 6.3.4.4). Catalysed by adenylosuccinate synthase: LK434_08215.
* N6-(1,2-Dicarboxyethyl)-AMP => Fumarate. N6-(1,2-Dicarboxyethyl)-AMP <=> Fumarate + AMP (R01083, EC 4.3.2.2). Catalysed by adenylosuccinate lyase: purB (LK434_08935).
* L-Aspartate => N-Carbamoyl-L-aspartate. Carbamoyl phosphate + L-Aspartate <=> Orthophosphate + N-Carbamoyl-L-aspartate (R01397, EC 2.1.3.2). Catalysed by aspartate carbamoyltransferase catalytic subunit: LK434_02270.
* L-Aspartate => N-(L-Arginino)succinate. ATP + L-Citrulline + L-Aspartate <=> AMP + Diphosphate + N-(L-Arginino)succinate (R01954, EC 6.3.4.5). Catalysed by argininosuccinate synthase: LK434_04755.
* N-(L-Arginino)succinate => Fumarate. N-(L-Arginino)succinate <=> Fumarate + L-Arginine (R01086, EC 4.3.2.1). Catalysed by argininosuccinate lyase: argH (LK434_04745).

## Compounds on the reference map, across all species
Ammonia; Pyruvate; L-Glutamate; 2-Oxoglutarate; Oxaloacetate; L-Alanine; Succinate; L-Aspartate; L-Glutamine; Fumarate; L-Asparagine; Citrate; Carbamoyl phosphate; Succinate semialdehyde; 4-Aminobutanoate; D-Glucosamine 6-phosphate; D-Aspartate; N-Carbamoyl-L-aspartate; 2-Oxoglutaramate; N-Acetyl-L-aspartate; 2-Oxosuccinamate; 5-Phosphoribosylamine; N-(L-Arginino)succinate; N6-(1,2-Dicarboxyethyl)-AMP; (S)-1-Pyrroline-5-carboxylate; N-Acetylaspartylglutamate; beta-Citryl-L-glutamate; N-Acetylaspartylglutamylglutamate

Name of this pathway: Alanine, aspartate and glutamate metabolism - Collinsella stercoris
KEGG pathway cstc00250
Class: Metabolism > Amino acid metabolism

## Related pathways
* Glycolysis / Gluconeogenesis; Citrate cycle (TCA cycle); Arginine biosynthesis; Purine metabolism; Pyrimidine metabolism; Glycine, serine and threonine metabolism; Monobactam biosynthesis; Lysine biosynthesis; Arginine and proline metabolism; Histidine metabolism; Cyanoamino acid metabolism; D-Amino acid metabolism; Glutathione metabolism; Amino sugar and nucleotide sugar metabolism; Pyruvate metabolism; Glyoxylate and dicarboxylate metabolism; Butanoate metabolism; Nicotinate and nicotinamide metabolism; Pantothenate and CoA biosynthesis; Nitrogen metabolism
